Siroheme biosynthesis in Pseudodonghicola xiamenensis

Class: Porphyrin-containing compound metabolism. Proteins placed by automatic annotation (unreviewed entries).

Other members. Genes: cobA (GCM10010961_00480, A0A8J3H439), GCM10010961_15440 (A0A8J3H7A8)
